Organism: Fragaria vesca
Source: MapMan bin assignment (PLAZA 5.0)

Genes assigned to this bin (1):
- FvH4_2g37810

MapMan bin: RNA processing > RNA modification > pseudouridylation > tRNA pseudouridine synthase (Pus10)
Identifier: 16.5.3.5
Parent bin: RNA processing > RNA modification > pseudouridylation
